MapMan bin: Vesicle trafficking > post-Golgi trafficking > vesicle tethering > TRAPP-III-complex-specific components > component TRAPPC8/TRS85
Species: Lotus japonicus
Database: MapMan bin assignment (PLAZA 5.0)
Identifier: 22.3.4.7.1
Parent bin: Vesicle trafficking > post-Golgi trafficking > vesicle tethering > TRAPP-III-complex-specific components

Genes assigned to this bin (1):
- Lj1g0000064
